Organism: Amanita thiersii Skay4041. Proteins placed by automatic annotation (unreviewed entries).

Sub-pathway: D-glucuronate from myo-inositol
Step 1 of 1: inositol oxygenase (EC 1.13.99.1). Genes: AMATHDRAFT_161049 (A0A2A9NC06), AMATHDRAFT_148476 (A0A2A9NDH2)
  myo-inositol + O2 = D-glucuronate + H2O + H(+) [RHEA:23696]

Pathway: myo-inositol degradation into D-glucuronate (polyol metabolism) in Amanita thiersii Skay4041.
